Organism: Dictyostelium discoideum

Inferred computationally, by protein orthology, from the curated human pathway; names of forms and residue numbers follow that pathway's proteins.

Steps:

Step 1: Phosphorylation of TSC2 by AKT (PKB)
Reaction: TSC2 (DDB_G0280527) + 3 ATP → p-S939,S1130,T1462-TSC2 (DDB_G0280527) + 3 ADP
Takes place in: cytosol
Catalyst: Active AKT, protein serine/threonine kinase activity (active unit: Active AKT) (EC 2.7.11.-)
Where:
  p-S939,S1130,T1462-TSC2 (DDB_G0280527): with O-phospho-L-serine at 939, O-phospho-L-serine at 1130, O-phospho-L-threonine at 1462
  Active AKT = any of Homologues of p-T308,S473-AKT1, p-T309,S474-AKT2 (pkbA), Homologues of p-T305,S472-AKT3
  Homologues of p-T308,S473-AKT1 = any of p-T308,S473-AKT1 (pkbA), p-T308,S473-AKT1 (DDB_G0288795)
  p-T308,S473-AKT1 (pkbA): with O-phospho-L-threonine at 308, O-phospho-L-serine at 473
  p-T308,S473-AKT1 (DDB_G0288795): with O-phospho-L-threonine at 308, O-phospho-L-serine at 473
  p-T309,S474-AKT2 (pkbA): with O-phospho-L-threonine at 309, O-phospho-L-serine at 474
  Homologues of p-T305,S472-AKT3 = any of p-T305,S472-AKT3 (pkbA), p-T305,S472-AKT3 (DDB_G0288795)
  p-T305,S472-AKT3 (pkbA): with O-phospho-L-threonine at 305, O-phospho-L-serine at 472
  p-T305,S472-AKT3 (DDB_G0288795): with O-phospho-L-threonine at 305, O-phospho-L-serine at 472
PMID: 36476861, 15314020, 12172553, 31548312

Genes (3): DDB_G0280527, DDB_G0288795, pkbA

Pathway: Inhibition of TSC complex formation by AKT (PKB)
Reactome R-DDI-165181

Part of: MTOR signalling

PMID: 18466115, 12423332, 15314020, 12172553, 39488444, 19143635